XMP biosynthesis via de novo pathway in Martinezella miluonensis

Class: Purine metabolism. Proteins placed by automatic annotation (unreviewed entries).

Sub-pathway: XMP from IMP
Step 1 of 1: IMP dehydrogenase (EC 1.1.1.205). Genes: guaB (GA0061102_102016, A0A1C3VYR4)
  IMP + NAD(+) + H2O = XMP + NADH + H(+) [RHEA:11708]
